# Glyoxylate and dicarboxylate metabolism - Pedobacter riviphilus
KEGG pathway prk00630
Organism: Pedobacter riviphilus (Prokaryotes > Bacteria > Bacteroidota > Pedobacter)
Projected from a reference pathway through KEGG orthologs, so not all of it need apply to this organism.
Class: Metabolism > Carbohydrate metabolism

## Glyoxylate cycle (module M00012, partly present)
Step 1: Acetyl-CoA + Oxaloacetate <=> Citrate. Citrate + CoA <=> Acetyl-CoA + H2O + Oxaloacetate (R00351, EC 2.3.3.1). Catalysed by citrate synthase: H9N25_08860.
Step 2: Citrate <=> cis-Aconitate. Citrate <=> cis-Aconitate + H2O (R01325, EC 4.2.1.3). Catalysed by aconitate hydratase: H9N25_15960; aconitate hydratase 2 / 2-methylisocitrate dehydratase: H9N25_15955.
Step 3: cis-Aconitate <=> Isocitrate. Isocitrate <=> cis-Aconitate + H2O (R01900, EC 4.2.1.3). Catalysed by aconitate hydratase: H9N25_15960; aconitate hydratase 2 / 2-methylisocitrate dehydratase: H9N25_15955.
Step 4: Isocitrate => Glyoxylate. Reaction R00479. No gene is listed for this step.
Step 5: Acetyl-CoA + Glyoxylate => (S)-Malate. Reaction R00472 or R00473 then R10612. No gene is listed for this step.
Step 6: (S)-Malate <=> Oxaloacetate. (S)-Malate + NAD+ <=> Oxaloacetate + NADH + H+ (R00342, EC 1.1.1.37). Catalysed by malate dehydrogenase: mdh (H9N25_03320).

## Propanoyl-CoA metabolism, propanoyl-CoA => succinyl-CoA (module M00741, partly present)
Step 1: Propanoyl-CoA => (S)-Methylmalonyl-CoA. ATP + Propanoyl-CoA + HCO3- <=> ADP + Orthophosphate + (S)-Methylmalonyl-CoA (R01859, EC 6.4.1.3). Catalysed by propionyl-CoA carboxylase beta subunit: H9N25_16180.
Step 2: (S)-Methylmalonyl-CoA => (R)-Methylmalonyl-CoA. (R)-Methylmalonyl-CoA <=> (S)-Methylmalonyl-CoA (R02765, EC 5.1.99.1). Catalysed by methylmalonyl-CoA/ethylmalonyl-CoA epimerase: mce (H9N25_11345).
Step 3: (R)-Methylmalonyl-CoA <=> Succinyl-CoA (R00833, EC 5.4.99.2). Catalysed by methylmalonyl-CoA mutase, N-terminal domain: H9N25_24230; methylmalonyl-CoA mutase, C-terminal domain: H9N25_19300.

## Further reactions
  Acetyl-CoA => Acetoacetyl-CoA. 2 Acetyl-CoA <=> CoA + Acetoacetyl-CoA (R00238, EC 2.3.1.9). Catalysed by acetyl-CoA C-acetyltransferase: H9N25_06725.
  (2S)-Ethylmalonyl-CoA <=> (2R)-Ethylmalonyl-CoA (R09979, EC 5.1.99.1). Catalysed by methylmalonyl-CoA/ethylmalonyl-CoA epimerase: mce.
  Glycine => L-Serine. 5,10-Methylenetetrahydrofolate + Glycine + H2O <=> Tetrahydrofolate + L-Serine (R00945, EC 2.1.2.1). Catalysed by glycine hydroxymethyltransferase: H9N25_18515.
  Hydroxypyruvate => D-Glycerate. D-Glycerate + NAD+ <=> Hydroxypyruvate + NADH + H+ (R01388, EC 1.1.1.26). Catalysed by glyoxylate reductase: H9N25_16715.
  Glycine => Ammonia. Glycine + Tetrahydrofolate + NAD+ <=> 5,10-Methylenetetrahydrofolate + Ammonia + CO2 + NADH + H+ (R01221, EC 1.4.1.27). Catalysed by glycine cleavage system P protein (glycine dehydrogenase): gcvP (H9N25_23975); dihydrolipoyl dehydrogenase: lpdA (H9N25_05495), lpdA (H9N25_21075), lpdA (H9N25_23025); glycine cleavage system T protein (aminomethyltransferase): gcvT (H9N25_22860); glycine cleavage system H protein: gcvH (H9N25_18320).
  Glycolate <=> Glyoxylate. Glycolate + NAD+ <=> Glyoxylate + NADH + H+ (R00717, EC 1.1.1.26). Catalysed by glyoxylate reductase: H9N25_16715.
  L-Glutamate => L-Glutamine. ATP + L-Glutamate + Ammonia <=> ADP + Orthophosphate + L-Glutamine (R00253, EC 6.3.1.2). Catalysed by glutamine synthetase: H9N25_05520, H9N25_23665.
  Hydroxypyruvate <=> 2-Hydroxy-3-oxopropanoate (R01394, EC 5.3.1.22). Catalysed by hydroxypyruvate isomerase: H9N25_13575.
  N-Formylderivatives => Formate. 10-Formyltetrahydrofolate + H2O <=> Formate + Tetrahydrofolate (R00944, EC 3.5.1.10). Catalysed by formyltetrahydrofolate deformylase: purU (H9N25_20180).

## Compounds on the reference map, across all species
Oxygen; CO2; Ammonia; Pyruvate; Acetyl-CoA; L-Glutamate; 2-Oxoglutarate; Hydrogen peroxide; Acetate; Oxaloacetate; Glycine; Succinate; Glyoxylate; Formate; L-Glutamine; L-Serine; Succinyl-CoA; Propanoyl-CoA; Glycerone phosphate; Butanoyl-CoA; (S)-Malate; Citrate; Glycolate; Hydroxypyruvate; 3-Phospho-D-glycerate; Oxalate; D-Glycerate; Glycolaldehyde; Isocitrate; Oxalyl-CoA; Acetoacetyl-CoA; cis-Aconitate; meso-Tartaric acid; 2-Phospho-D-glycerate; (S)-Methylmalonyl-CoA; Formyl-CoA; Crotonoyl-CoA; Pentanoyl-CoA; (R,R)-Tartaric acid; Dihydroxyfumarate; 2-Phosphoglycolate; 4-Hydroxy-2-oxoglutarate; 2-Hydroxy-3-oxopropanoate; D-Ribulose 1,5-bisphosphate; (R)-Methylmalonyl-CoA; Ethylene glycol; Mesaconate; 3-Ethylmalate; 3-Oxalomalate; 3-Propylmalate; Formyl phosphate; 2-Hydroxy-3-oxoadipate; 2-Hydroxy-3-oxosuccinate; trans-2,3-Epoxysuccinate; (R)-3-Hydroxybutanoyl-CoA; L-threo-3-Methylaspartate; L-Malyl-CoA; L-erythro-3-Methylmalyl-CoA; 2-Methylfumaryl-CoA; N-Formylderivatives; (2S)-Ethylmalonyl-CoA; (2S)-Methylsuccinyl-CoA; (2R)-Ethylmalonyl-CoA; D-Ribulose 1-phosphate

## Modules complete in this genome
  Glycine cleavage system (M00621)

## Related pathways
  Glycolysis / Gluconeogenesis; Citrate cycle (TCA cycle); Pentose phosphate pathway; Ascorbate and aldarate metabolism; Fatty acid degradation; Purine metabolism; Alanine, aspartate and glutamate metabolism; Glycine, serine and threonine metabolism; Pyruvate metabolism; Carbon fixation by Calvin cycle; Vitamin B6 metabolism; Nitrogen metabolism
